Sulfur relay system - Myxococcus fulvus
KEGG pathway mfb04122
Organism: Myxococcus fulvus (Prokaryotes > Bacteria > Myxococcota > Myxococcus)
Projected from a reference pathway through KEGG orthologs, so not all of it need apply to this organism.
Class: Genetic Information Processing > Folding, sorting and degradation

Ubiquitin and ubiquitin-like proteins (Ubls) are signalling messengers that control many cellular functions, such as cell proliferation, apoptosis, and DNA repair. It is suggested that Ub-protein modification evolved from prokaryotic sulfurtransfer systems. Molybdenum cofactor (Moco) and thiamin are sulfur-containing cofactors whose biosynthesis includes a key sulfur transfer step that uses unique sulfur carrier proteins, MoaD and ThiS. Ubiquitin, MoaD, and ThiS are all structurally related proteins whose C-termini are activated through adenylation by homologous E1-like enzymes. s2T biosynthesis may share similar chemistry with Moco and thiamin synthesis. In Saccharomyces cerevisiae, Urm1 and Uba4 function as part of a ubl protein conjugation system, though they have sequence homology to bacterial sulfur-transfer enzymes and the ability to function in sulfur transfer.

## Interactions and regulation (reference wiring, genes placed by orthology)
* MFUL124B02_29935 [iscS]/MFUL124B02_00575 [iscS]/MFUL124B02_18645 [iscS] activates MFUL124B02_25665 [tusA].
* MFUL124B02_20760 [moaD]/MFUL124B02_16175 [moaX] binds MFUL124B02_20750 [moeB] group (MFUL124B02_20750 [moeB], MFUL124B02_20765 [moeB], MFUL124B02_08935 [moeB], MFUL124B02_01030 [moeZR], MFUL124B02_16285 [moeZR]).
* MFUL124B02_20760 [moaD]/MFUL124B02_16175 [moaX] activates MFUL124B02_16175 [moaX].
* MFUL124B02_29935 [iscS]/MFUL124B02_00575 [iscS]/MFUL124B02_18645 [iscS] activates MFUL124B02_20750 [moeB] group.

## Genes
* MFUL124B02_29935: cysteine desulfurase [K04487; EC 2.8.1.7]
* MFUL124B02_00575: cysteine desulfurase [K04487; EC 2.8.1.7]
* MFUL124B02_18645: cysteine desulfurase [K04487; EC 2.8.1.7]
* MFUL124B02_25665: hypothetical protein [K04085; EC 2.8.1.-]
* MFUL124B02_23920: thiouridylase [K00566; EC 2.8.1.13]
* MFUL124B02_26065: molybdenum cofactor biosynthesis protein MoeA [K03639; EC 4.1.99.22]
* MFUL124B02_01755: radical SAM protein [K03639; EC 4.1.99.22]
* MFUL124B02_20760: molybdenum cofactor biosynthesis protein MoaD [K03636]
* MFUL124B02_16175: molybdenum cofactor biosynthesis protein MoaE [K21142; EC 2.8.1.12]
* MFUL124B02_20750: thiazole biosynthesis protein ThiF [K21029; EC 2.7.7.80]
* MFUL124B02_20765: molybdopterin biosynthesis protein [K21029; EC 2.7.7.80]
* MFUL124B02_08935: thiazole biosynthesis protein ThiF [K21029; EC 2.7.7.80]
* MFUL124B02_01030: sulfurtransferase [K21147; EC 2.7.7.80, 2.7.7.-, 2.8.1.11, 2.8.1.-]
* MFUL124B02_16285: molybdopterin biosynthesis protein MoeB [K21147; EC 2.7.7.80, 2.7.7.-, 2.8.1.11, 2.8.1.-]
* moaC (MFUL124B02_12130): molybdenum cofactor biosynthesis protein MoaC [K03637; EC 4.6.1.17]
* MFUL124B02_17390: molybdenum cofactor biosynthesis protein B [K03638; EC 2.7.7.75]
* MFUL124B02_25370: sulfur carrier protein ThiS [K03154]
